# Solute transport > carrier-mediated transport > APC superfamily > NCS-1 family > nucleobase cation transporter (PLUTO)

Organism: Durio zibethinus
Source: MapMan bin assignment (PLAZA 5.0)

Genes assigned to this bin (1):
- Duzib128G0866

Identifier: 24.2.3.2.1
Parent bin: Solute transport > carrier-mediated transport > APC superfamily > NCS-1 family
